Organism: Mycobacterium talmoniae. Proteins placed by automatic annotation (unreviewed entries).

Sub-pathway: UDP-N-acetyl-alpha-D-glucosamine from N-acetyl-alpha-D-glucosamine 1-phosphate
Step 1 of 1: UDP-N-acetylglucosamine diphosphorylase (EC 2.7.7.23); glucosamine-1-phosphate N-acetyltransferase (EC 2.3.1.157). Genes: glmU (BKN37_02485, A0A1S1NRE3)
  N-acetyl-alpha-D-glucosamine 1-phosphate + UTP + H(+) = UDP-N-acetyl-alpha-D-glucosamine + diphosphate [RHEA:13509]
  alpha-D-glucosamine 1-phosphate + acetyl-CoA = N-acetyl-alpha-D-glucosamine 1-phosphate + CoA + H(+) [RHEA:13725]

Pathway: UDP-N-acetyl-alpha-D-glucosamine biosynthesis (nucleotide-sugar biosynthesis) in Mycobacterium talmoniae.
